Path2Models BMID000000140783: Fluorobenzoate degradation
Organism: Cupriavidus taiwanensis LMG 19424
4 reactions and 4 genes.
The model assigns no subsystems; reactions are grouped by the KEGG pathway of their KEGG reaction, so a group may be only a fragment of its pathway. Arrows are two-way because the pipeline did not curate directions.

- H2O + 4-Fluoromuconolactone <-> 2 H(+) + maleylacetate + fluoride in the intracellular. 4-fluoromuconolactone lactonohydrolase (EC 3.1.1.45), encoded by RALTA_RS10870 or RALTA_RS14375 or RALTA_RS16665.
- H2O + 5-Fluoromuconolactone <-> 2 H(+) + maleylacetate + fluoride in the intracellular. 5-fluoromuconolactone lactonohydrolase (EC 3.1.1.45), encoded by RALTA_RS10870 or RALTA_RS14375 or RALTA_RS16665.
- 2 H(+) + 2-fluoromuconate <-> dioxygen + 3-fluorocatechol in the intracellular. 3-fluorocatechol:oxygen 1,2-oxidoreductase (EC 1.13.11.1), encoded by RALTA_RS26145.
- 2 H(+) + 3-Fluoro-cis,cis-muconate <-> dioxygen + 4-Fluorocatechol in the intracellular. 4-fluorocatechol:oxygen 1,2-oxidoreductase (EC 1.13.11.1), encoded by RALTA_RS26145.

Genes: RALTA_RS10870, RALTA_RS14375, RALTA_RS16665, RALTA_RS26145